Protein lipoylation via endogenous pathway in Flavobacterium aquatile LMG 4008 = ATCC 11947

Class: Protein modification. Proteins placed by automatic annotation (unreviewed entries).

Sub-pathway: protein N(6)-(lipoyl)lysine from octanoyl-[acyl-carrier-protein]
Step 1 of 2: lipoyl(octanoyl) transferase (EC 2.3.1.181). Genes: lipB (LG45_01755, A0A095V3S0)
  octanoyl-[ACP] + L-lysyl-[protein] = N(6)-octanoyl-L-lysyl-[protein] + holo-[ACP] + H(+) [RHEA:17665]
Step 2 of 2: lipoyl synthase (EC 2.8.1.8). Genes: lipA (LG45_08460, A0A095SV97)
  [[Fe-S] cluster scaffold protein carrying a second [4Fe-4S](2+) cluster] + N(6)-octanoyl-L-lysyl-[protein] + 2 oxidized [2Fe-2S]-[ferredoxin] + 2 S-adenosyl-L-methionine + 4 H(+) = [[Fe-S] cluster scaffold protein] + N(6)-[(R)-dihydrolipoyl]-L-lysyl-[protein] + 4 Fe(3+) + 2 hydrogen sulfide + 2 5'-deoxyadenosine + 2 L-methionine + 2 reduced [2Fe-2S]-[ferredoxin] [RHEA:16585]
